A KEGG organism pathway
Organism: Sphingobium indicum UT26S (Prokaryotes > Bacteria > Alphaproteobacteria > Sphingobium)
Projected from a reference pathway through KEGG orthologs, so not all of it need apply to this organism.

[Reactions]
  Trinitrotoluene => 4-Hydroxylamino-2,6-dinitrotoluene. Trinitrotoluene + 2 NADPH + 2 H+ <=> 4-Hydroxylamino-2,6-dinitrotoluene + 2 NADP+ + H2O (R08014, EC 1.-.-.-). Catalysed by N-ethylmaleimide reductase: fadH (SJA_C1-02950), SJA_C2-04920.
  Trinitrotoluene => 4-Hydroxylamino-2,6-dinitrotoluene. Trinitrotoluene + 2 NADH + 2 H+ <=> 4-Hydroxylamino-2,6-dinitrotoluene + 2 NAD+ + H2O (R08017, EC 1.-.-.-). Catalysed by N-ethylmaleimide reductase: fadH, SJA_C2-04920.
  Trinitrotoluene => 2-Hydroxylamino-4,6-dinitrotoluene. Trinitrotoluene + 2 NADH + 2 H+ <=> 2-Hydroxylamino-4,6-dinitrotoluene + 2 NAD+ + H2O (R08042, EC 1.-.-.-). Catalysed by N-ethylmaleimide reductase: fadH, SJA_C2-04920.

The pathway described above: Nitrotoluene degradation - Sphingobium indicum UT26S
KEGG pathway sjp00633
Class: Metabolism > Xenobiotics biodegradation and metabolism
